Ubiquinone biosynthesis in Halalkalibacter krulwichiae AM31D

Genome GCF_002109385.1 (Bacilli); 5 of 9 orthologous groups present.

- UbiA, 4-hydroxybenzoate polyprenyltransferase (COG0382; EC 2.5.1.39): BkAM31D_RS10070 (WP_276565209.1, 288 aa)
  an all-trans-polyprenyl diphosphate + 4-hydroxybenzoate = a 4-hydroxy-3-(all-trans-polyprenyl)benzoate + diphosphate
- UbiD, 3-polyprenyl-4-hydroxybenzoate decarboxylase catalytic subunit (COG0043; EC 4.1.1.98): BkAM31D_RS11240 (WP_066149122.1, 609 aa)
  a 4-hydroxy-3-(all-trans-polyprenyl)benzoate + H(+) = a 2-(all-trans-polyprenyl)phenol + CO2
- UbiX, 3-polyprenyl-4-hydroxybenzoate decarboxylase partner subunit (COG0163; EC 2.5.1.129): BkAM31D_RS10075 (WP_066151512.1, 202 aa)
  dimethylallyl phosphate + FMNH2 = prenylated FMNH2 + phosphate
- UbiH, 2-polyprenyl-6-methoxyphenol hydroxylase (COG0654; EC 1.14.13.240): BkAM31D_RS03595 (WP_066156160.1, 402 aa), BkAM31D_RS07835 (WP_066152260.1, 409 aa), BkAM31D_RS07870 (WP_218017027.1, 422 aa), BkAM31D_RS10820 (WP_066151270.1, 366 aa), BkAM31D_RS21610 (WP_066158740.1, 399 aa), BkAM31D_RS24120 (WP_257391624.1, 40 aa)
  a 2-(all-trans-polyprenyl)phenol + NADPH + O2 + H(+) = a 3-(all-trans-polyprenyl)benzene-1,2-diol + NADP(+) + H2O
- UbiG, 2-polyprenyl-6-hydroxyphenol methylase (COG2227; EC 2.1.1.222): BkAM31D_RS04755 (WP_066155534.1, 247 aa)
  a 3-(all-trans-polyprenyl)benzene-1,2-diol + S-adenosyl-L-methionine = a 2-methoxy-6-(all-trans-polyprenyl)phenol + S-adenosyl-L-homocysteine + H(+)
Not found in this genome: UbiC (COG3161), AarF (COG0661), COQ7 (COG2941), COQ4 (COG5031)
